Malonyl-CoA biosynthesis in Pelomicrobium methylotrophicum

Class: Lipid metabolism. Proteins placed by automatic annotation (unreviewed entries).

Sub-pathway: malonyl-CoA from acetyl-CoA
Step 1 of 1: biotin carboxylase (EC 6.3.4.14). Genes: accC (FR698_13435, A0A5C7ESK0)
  N(6)-biotinyl-L-lysyl-[protein] + hydrogencarbonate + ATP = N(6)-carboxybiotinyl-L-lysyl-[protein] + ADP + phosphate + H(+) [RHEA:13501]
Step 1 of 1: acetyl-CoA carboxytransferase (EC 2.1.3.15). Genes: accA (FR698_12080, A0A5C7EI73), accD (FR698_03805, A0A5C7EWK6)
  N(6)-carboxybiotinyl-L-lysyl-[protein] + acetyl-CoA = N(6)-biotinyl-L-lysyl-[protein] + malonyl-CoA [RHEA:54728]
